Pathway: Coronavirus disease - COVID-19 - Oryctolagus cuniculus (rabbit) (part 1 of 2)
KEGG pathway ocu05171
Organism: Oryctolagus cuniculus (rabbit) (Eukaryotes > Animals > Mammals > Lagomorpha)
Derived from the reference map by orthology, which does not show that the pathway is active here.
Class: Human Diseases > Infectious disease: viral

Coronavirus disease of 2019 (COVID-19) is a highly contagious respiratory infection that is caused by the severe acute respiratory syndrome coronavirus 2 (SARS-CoV-2). SARS-CoV-2 infects alveolar epithelial cells [mainly alveolar epithelial type 2 (AEC2) cells] through the angiotensin-converting enzyme 2 (ACE2) receptor. Upon the occupancy of ACE2 by SARS-CoV-2, the increased serum level of free Angiotensin II (Ang II) due to a reduction of ACE2-mediated degradation promotes activation of the NF-kappa B pathway via Ang II type 1 receptor (AT1R), followed by  interleukin-6 (IL-6) production. SARS-CoV-2 also activates the innate immune system; macrophage stimulation triggers the overproduction of pro-inflammatory cytokines, including IL-6, and the "cytokine storm", which results in systemic inflammatory response syndrome and multiple organ failure. The combined effects of complement activation, dysregulated neutrophilia, endothelial injury, and hypercoagulability appear to be intertwined to drive the severe features of COVID-19.

Interactions and regulation (reference wiring, genes placed by orthology):
* Angiotensin II activates AGTR1.
* ACE2 has lost its interaction with Angiotensin (1-7).
* Angiotensin (1-7) has lost its interaction with MAS1.
* CYBB activates Superoxide/Hydrogen peroxide.
* Superoxide/Hydrogen peroxide activates NFKB1/RELA.
* NFKB1/RELA induces expression of TNF, IL6, IL1B, IL12A/IL12B, MMP3, MMP1, CCL2 and CXCL8.
* TNF activates TNFRSF1A.
* TNFRSF1A indirectly activates NFKBIA/NFKBIB.
* HBEGF activates EGFR.
* ADAM17 activates TNF, HBEGF and IL6R.
* RNA has lost its interaction with the complex of RPS2 group (RPS2, RPS3, RPS3A, RPS4X, RPS5, RPS6, RPS7, RPS8, RPS9, RPS10, RPS11, RPS12, RPS13, RPS14, RPS15A, RPS16, RPS17, RPS18, RPS20, RPS21, RPS23, RPS24, RPS25, RPS26, RPS27L, RPS27, RPS27A, RPS29, FAU, LAMR1, RPSA, 100348918 [RP-S2e], 100352445 [RP-S2e], 100355739 [RP-S2e], 100338711 [RP-S3Ae], 100339085 [RP-S3Ae], 100340708 [RP-S3Ae], 100342838 [RP-S3Ae], 100343139 [RP-S3Ae], 100348981 [RP-S3Ae], 100352147 [RP-S3Ae], 100357498 [RP-S3Ae], 100338112 [RP-S4e], 100342337 [RP-S4e], 100342978 [RP-S4e], 100355379 [RP-S4e], 127489606 [RP-S5e], 100339133 [RP-S6e], 100339973 [RP-S6e], 100343251 [RP-S6e], 100346495 [RP-S6e], 100348810 [RP-S6e], 108175483 [RP-S6e], 108178879 [RP-S6e], 127487210 [RP-S6e], 100342796 [RP-S7e], 100345538 [RP-S7e], 100357281 [RP-S7e], 100357400 [RP-S7e], 127485447 [RP-S7e], 100352057 [RP-S8e], 103351818 [RP-S9e], 100344707 [RP-S10e], 100348511 [RP-S10e], 100350949 [RP-S10e], 100343123 [RP-S11e], 100347468 [RP-S11e], 100352531 [RP-S11e], 100337691 [RP-S14e], 100342695 [RP-S14e], 100351184 [RP-S14e], 103349305 [RP-S15e], 100341630 [RP-S15Ae], 100346272 [RP-S15Ae], 100350327 [RP-S15Ae], 100352255 [RP-S15Ae], 127484896 [RP-S15Ae], 100353689 [RP-S16e], 100341024 [RP-S17e], 100353606 [RP-S17e], 100356144 [RP-S18e], 100345774 [RP-S19e], 100352207 [RP-S19e], 127488216 [RP-S19e], 100341365 [RP-S20e], 100348955 [RP-S20e], 100350423 [RP-S20e], 100354063 [RP-S20e], 100340394 [RP-S21e], 100346439 [RP-S23e], 100338405 [RP-S24e], 100345060 [RP-S24e], 100343644 [RP-S26e], 100346996 [RP-S26e], 100356310 [RP-S26e], 108177601 [RP-S26e], 108178408 [RP-S26e], 127487422 [RP-S26e], 100339454 [RP-S27e], 100344405 [RP-S27e], 100345044 [RP-S27e], 100345694 [RP-S27e], 100348261 [RP-S27e], 108176421 [RP-S27e], 108176835 [RP-S27e], 108177009 [RP-S27e], 108177134 [RP-S27e], 108177159 [RP-S27e], 108177607 [RP-S27e], 108178163 [RP-S27e], 108178367 [RP-S27e], 108178683 [RP-S27e], 108178875 [RP-S27e], 127484659 [RP-S27e], 100346213 [RP-S27Ae], 127486160 [RP-S27Ae], 100339787 [RP-S28e], 100337712 [RP-S29e], 108176528 [RP-S29e], 100343032 [RP-S30e], 100339585 [RP-SAe], 100340199 [RP-SAe], 100344316 [RP-SAe], 100346276 [RP-SAe], 100346554 [RP-SAe], 100354806 [RP-SAe], 100358890 [RP-SAe], 108177472 [RP-SAe], 108178282 [RP-SAe], 127484143 [RP-SAe]) + RPL3 group (RPL3, RPL3L, RPL4, RPL5, RPL6, RPL7, RPL7A, RPL8, RPL9, RPL10, RPL10L, RPL10A, RPL11, RPL12, RPL13, RPL13A, RPL14, RPL15, RPL17, RPL18, RPL18A, RPL19, RPL21, SMIM2, RPL22L1, RPL22, RPL23, RPL23A, RSL24D1, RPL24, RPL26L1, RPL26, RPL27, RPL27A, RPL28, RPL29, RPL30, RPL31, RPL32, RPL34, RPL35, RPL35A, RPL37, RPL37A, RPL38, RPL39, UBA52, RPL36AL, RPL36A, RPLP0, RPLP1, 100340685 [RP-L3e], 100343607 [RP-L3e], 100348521 [RP-L3e], 100352514 [RP-L4e], 127489460 [RP-L4e], 100338046 [RP-L5e], 100341713 [RP-L5e], 100343018 [RP-L5e], 100339407 [RP-L6e], 100339811 [RP-L6e], 100346376 [RP-L6e], 100351957 [RP-L6e], 100352673 [RP-L6e], 100353259 [RP-L6e], 127493194 [RP-L6e], 100338721 [RP-L7e], 100341489 [RP-L7e], 100359139 [RP-L7e], 100341006 [RP-L7Ae], 100350457 [RP-L8e], 100338798 [RP-L9e], 100340232 [RP-L9e], 100344204 [RP-L9e], 100345053 [RP-L9e], 100345507 [RP-L9e], 100346036 [RP-L9e], 100347148 [RP-L9e], 100349127 [RP-L9e], 100350114 [RP-L9e], 100351336 [RP-L9e], 100352995 [RP-L9e], 100354760 [RP-L9e], 100340442 [RP-L10e], 100348336 [RP-L10e], 100351168 [RP-L10e], 103347998 [RP-L10e], 100339472 [RP-L10Ae], 100347015 [RP-L10Ae], 100353931 [RP-L10Ae], 100352968 [RP-L12e], 100338326 [RP-L13e], 100342098 [RP-L13e], 100342135 [RP-L13e], 100354461 [RP-L15e], 100358370 [RP-L15e], 100338143 [RP-L17e], 100339582 [RP-L17e], 100352781 [RP-L17e], 100353915 [RP-L17e], 108176634 [RP-L17e], 108177426 [RP-L17e], 108178018 [RP-L17e], 100350944 [RP-L18e], 100348253 [RP-L19e], 100352118 [RP-L19e], 100353302 [RP-L19e], 127487061 [RP-L19e], 100337881 [RP-L21e], 100342077 [RP-L21e], 100343039 [RP-L21e], 100350691 [RP-L21e], 103351806 [RP-L21e], 108175792 [RP-L21e], 108175794 [RP-L21e], 108176516 [RP-L21e], 108177438 [RP-L21e], 108177447 [RP-L21e], 108177621 [RP-L21e], 108178019 [RP-L21e], 127487142 [RP-L21e], 127489336 [RP-L21e], 100338464 [RP-L22e], 100356896 [RP-L22e], 100341783 [RP-L23e], 100351949 [RP-L23e], 100338167 [RP-L23Ae], 100350855 [RP-L23Ae], 100352072 [RP-L23Ae], 100358852 [RP-L23Ae], 103349503 [RP-L23Ae], 103349934 [RP-L23Ae], 103351536 [RP-L23Ae], 103351592 [RP-L23Ae], 108176499 [RP-L23Ae], 108176631 [RP-L23Ae], 108176709 [RP-L23Ae], 108176858 [RP-L23Ae], 108177184 [RP-L23Ae], 108177199 [RP-L23Ae], 108177287 [RP-L23Ae], 108177383 [RP-L23Ae], 108177431 [RP-L23Ae], 108177434 [RP-L23Ae], 108177483 [RP-L23Ae], 108177614 [RP-L23Ae], 108177719 [RP-L23Ae], 108177974 [RP-L23Ae], 108178295 [RP-L23Ae], 108178546 [RP-L23Ae], 108178712 [RP-L23Ae], 108178727 [RP-L23Ae], 108178931 [RP-L23Ae], 127482548 [RP-L23Ae], 127487292 [RP-L23Ae], 127487474 [RP-L23Ae], 127491185 [RP-L23Ae], 127491760 [RP-L23Ae], 127492435 [RP-L23Ae], 127493404 [RP-L23Ae], 127493569 [RP-L23Ae], 100345097 [RP-L24e], 100346954 [RP-L24e], 100344976 [RP-L27e], 100347177 [RP-L27e], 100348752 [RP-L27e], 100356974 [RP-L27e], 100338677 [RP-L27Ae], 100350771 [RP-L27Ae], 100357219 [RP-L28e], 100358162 [RP-L28e], 127485819 [RP-L28e], 100344614 [RP-L29e], 100350215 [RP-L29e], 100352663 [RP-L29e], 100353270 [RP-L29e], 103349053 [RP-L29e], 103349457 [RP-L29e], 100343129 [RP-L30e], 100349548 [RP-L30e], 127486514 [RP-L30e], 100343079 [RP-L31e], 100343268 [RP-L31e], 100354234 [RP-L31e], 127490062 [RP-L31e], 127491045 [RP-L31e], 100338504 [RP-L32e], 100341720 [RP-L32e], 100345217 [RP-L32e], 100346519 [RP-L32e], 100346642 [RP-L32e], 100347333 [RP-L32e], 100347616 [RP-L32e], 100348017 [RP-L32e], 100351091 [RP-L32e], 100352536 [RP-L32e], 100353583 [RP-L32e], 100353777 [RP-L32e], 100355268 [RP-L32e], 100355416 [RP-L32e], 100358635 [RP-L32e], 100359042 [RP-L32e], 127482841 [RP-L32e], 127492358 [RP-L32e], 100341723 [RP-L34e], 100347165 [RP-L34e], 100354714 [RP-L34e], 100356111 [RP-L34e], 103350281 [RP-L34e], 127489420 [RP-L34e], 100341094 [RP-L35e], 100342204 [RP-L35e], 100347839 [RP-L35e], 100352318 [RP-L35e], 127489462 [RP-L35e], 100338996 [RP-L35Ae], 100341746 [RP-L35Ae], 100349941 [RP-L35Ae], 100350681 [RP-L35Ae], 100350960 [RP-L35Ae], 100353295 [RP-L35Ae], 100355618 [RP-L35Ae], 127483280 [RP-L35Ae], 127489421 [RP-L35Ae], 127492946 [RP-L35Ae], 100342342 [RP-L36e], 100342534 [RP-L36e], 100348796 [RP-L36e], 100351893 [RP-L36e], 100355611 [RP-L36e], 100341292 [RP-L37Ae], 100343405 [RP-L37Ae], 100349729 [RP-L37Ae], 100351807 [RP-L37Ae], 100353361 [RP-L37Ae], 100340971 [RP-L38e], 100352574 [RP-L38e], 100357601 [RP-L38e], 127490272 [RP-L38e], 100343258 [RP-L39e], 108176576 [RP-L39e], 108176708 [RP-L39e], 108176819 [RP-L39e], 108177031 [RP-L39e], 108177411 [RP-L39e], 108177423 [RP-L39e], 108177428 [RP-L39e], 108178008 [RP-L39e], 108178108 [RP-L39e], 108178648 [RP-L39e], 108178711 [RP-L39e], 108178776 [RP-L39e], 108178831 [RP-L39e], 127482797 [RP-L39e], 127486680 [RP-L39e], 127487839 [RP-L39e], 100343047 [RP-L40e], 100342087 [RP-L44e], 100345882 [RP-L44e], 100350675 [RP-L44e], 100357544 [RP-L44e], 100358069 [RP-L44e], 100358359 [RP-L44e], 100337793 [RP-LP2], 100351816 [RP-LP2], 127485855 [RP-LP2]).
* IL6 activates IL6R.
* IL6R activates IL6ST.
* IL6ST activates JAK1.
* JAK1 activates STAT3.
* STAT3 activates NFKB1/RELA.
* IL6 activates the complex of IL6R + IL6ST.
* The complex of IL6R + IL6ST activates JAK1.
* IGGC group (IGGC, IGHM, IGH, 100351810 [IGH], 100353328 [IGH], 100353656 [IGH], 103345968 [IGH], 103345969 [IGH], 103346899 [IGH], 103347021 [IGH], 103347112 [IGH]) binds FCGR2A.
* FCGR2A activates SYK.
* FCGR2A indirectly activates MAPK1 group (MAPK1, MAPK3, MAPK14, MAPK13, MAPK12, MAPK11).
* SYK activates PIK3CA group (PIK3CA, PIK3CB, PIK3CD, PIK3R3, PIK3R1) and PLCG1/PLCG2.
* PLCG1/PLCG2 activates Diacylglycerol.
* Diacylglycerol activates PRKCA/PRKCB/PRKCG.
* TLR2/TLR4 activates MYD88.
* MYD88 activates IRAK1/IRAK4.
* IRAK1/IRAK4 activates TRAF6.
* TRAF6 activates the complex of MAP3K7 + TAB2.
* TLR3 activates TRAF3.
* TRAF3 activates the complex of IKBKE + TBK1.
* The complex of IKBKE + TBK1 activates IRF3 by phosphorylation.
* IRF3 induces expression of 100353390 [IFNA] group (100353390 [IFNA], 100354654 [IFNA], 100355669 [IFNA], 100355912 [IFNA], 100356419 [IFNA], 100356678 [IFNA], 100357194 [IFNA], 100357708 [IFNA]) and IFNB1.
* MAP3K7 indirectly activates MAPK10/MAPK9/MAPK8.
* MAP3K7 activates CHUK/IKBKB/IKBKG by phosphorylation.
* MAPK10/MAPK9/MAPK8 activates JUN/EIF5A/FOS by phosphorylation.
* CHUK/IKBKB/IKBKG phosphorylates NFKBIB/NFKBIA.
* ISG15 binds IFIH1.
* IFIH1 activates MAVS.
* MAVS activates TRAF3.
* RIGI activates MAVS.
* CASP1 activates IL1B.
* ISG15 binds IRF3.
* CGAS activates Cyclic GMP-AMP.
* Cyclic GMP-AMP activates STING1.
* STING1 binds TBK1.
* TBK1 activates IRF3.
* IFNAR1/IFNAR2 binds JAK1/TYK2.
* JAK1/TYK2 activates STAT1/127488928 [STAT1] and STAT2/127491150 [STAT2] by phosphorylation.
* STAT2/127491150 [STAT2] binds IRF9.
* IRF9 induces expression of ADAR, OAS3/OAS1, MX2/MX1/100008606 [MX] and EIF2AK2.
* STAT1/127488928 [STAT1] binds IRF9.
* IGGC group binds C1QB/C1R/C1S.
* C1QB/C1R/C1S activates C2/127488893 [C2] and C4A/127488891 [C4].
* 100355944 [CFB]/127493062 [CFB] activates C3.
* C3 activates C3AR1.
* C5/103352041 [C5] activates C5 group (C5, C6, C7, C8A, C8B, C9, 103352041 [C5]) and C5AR1.
* C5AR1 indirectly activates SELP and VWF.
* C6 group (C6, C7, C8A, C8B, C9) activates C5 group.
* MBL2 activates MASP1/MASP2.
* MASP1/MASP2 activates MASP1 and F2.
* F2 activates F13A1/F13B.

Genes:
* PIK3CA (100337822): phosphatidylinositol-4,5-bisphosphate 3-kinase catalytic subunit alpha [K00922; EC 2.7.1.153]
* PIK3CB (100345181): phosphatidylinositol-4,5-bisphosphate 3-kinase catalytic subunit beta [K00922; EC 2.7.1.153]
* PIK3CD (100348663): phosphatidylinositol-4,5-bisphosphate 3-kinase catalytic subunit delta [K00922; EC 2.7.1.153]
* PLCG1 (100349958): phospholipase [K01116; EC 3.1.4.11]
* ACE (100009274): angiotensin-converting enzyme isoform 1 precursor [K01283; EC 3.4.15.1]
* 103351595: angiotensin-converting enzyme-like protein Ace3 isoform X1 [K01283; EC 3.4.15.1]
* F2 (100009146): coagulation factor II, thrombin [K01313; EC 3.4.21.5]
* C1R (100342793): complement C1r subcomponent isoform X2 [K01330; EC 3.4.21.41]
* C1S (100348898): complement C1s subcomponent [K01331; EC 3.4.21.42]
* C2 (100355553): complement C2 [K01332; EC 3.4.21.43]
* 127488893: complement C2-like [K01332; EC 3.4.21.43]
* 100355944: complement factor B [K01335; EC 3.4.21.47]
* 127493062: complement factor B-like [K01335; EC 3.4.21.47]
* CASP1 (100101588): caspase-1 isoform X1 [K01370; EC 3.4.22.36]
* MMP1 (100009110): interstitial collagenase precursor [K01388; EC 3.4.24.7]
* MMP3 (100009111): matrix metallopeptidase 3 [K01394; EC 3.4.24.17]
* NFKB1 (100349426): nuclear factor kappa [K02580]
* NFKBIB (100359283): NF-kappa-B inhibitor beta isoform X2 [K02581]
* PIK3R3 (100345250): phosphatidylinositol 3-kinase regulatory subunit gamma [K02649]
* PIK3R1 (100357841): phosphoinositide-3-kinase regulatory subunit 1 [K02649]
* PRKCA (100037720): protein kinase [K02677; EC 2.7.11.13]
* 100339472: 60S ribosomal protein L10a-like [K02865]
* 100347015: 60S ribosomal protein L10a-like [K02865]
* 100353931: 60S ribosomal protein L10a-like [K02865]
* RPL10A (100357493): ribosomal protein L10a [K02865]
* RPL10 (100328757): ribosomal protein L10 [K02866]
* 100340442: 60S ribosomal protein L10-like [K02866]
* RPL10L (100347681): ribosomal protein L10 like [K02866]
* 100348336: 60S ribosomal protein L10-like [K02866]
* 100351168: uncharacterized LOC100351168 [K02866]
* 103347998: 60S ribosomal protein L10-like [K02866]
* RPL11 (100345859): ribosomal protein L11 [K02868]
* 100352968: 60S ribosomal protein L12-like [K02870]
* RPL12 (100353722): ribosomal protein L12 [K02870]
* RPL13A (100340045): ribosomal protein L13a [K02872]
* 100338326: 60S ribosomal protein L13-like [K02873]
* 100342098: 60S ribosomal protein L13 [K02873]
* 100342135: 60S ribosomal protein L13-like [K02873]
* RPL13 (108175438): ribosomal protein L13 [K02873]
* RPL14 (100339391): ribosomal protein L14 [K02875]
* 100354461: 60S ribosomal protein L15-like [K02877]
* RPL15 (100356383): ribosomal protein L15 [K02877]
* 100358370: 60S ribosomal protein L15 [K02877]
* 100338143: 60S ribosomal protein L17-like [K02880]
* RPL17 (100339314): 60S ribosomal protein L17 [K02880]
* 100339582: 60S ribosomal protein L17-like [K02880]
* 100352781: 60S ribosomal protein L17-like [K02880]
* 100353915: 60S ribosomal protein L17-like [K02880]
* RPL17 (108175352): 60S ribosomal protein L17 [K02880]
* 108176634: 60S ribosomal protein L17-like [K02880]
* 108177426: 60S ribosomal protein L17-like [K02880]
* 108178018: 60S ribosomal protein L17-like [K02880]
* RPL18A (100359171): ribosomal protein L18a [K02882]
* RPL18A (127482724): 60S ribosomal protein L18a [K02882]
* RPL18 (100008964): 60S ribosomal protein L18 [K02883]
* 100350944: 60S ribosomal protein L18-like [K02883]
* RPL18 (103346367): ribosomal protein L18 [K02883]
* 100348253: 60S ribosomal protein L19-like [K02885]
* 100352118: 60S ribosomal protein L19-like [K02885]
* 100353302: 60S ribosomal protein L19 [K02885]
* RPL19 (108175359): ribosomal protein L19 [K02885]
* 127487061: 60S ribosomal protein L19-like [K02885]
* 100337881: 60S ribosomal protein L21-like [K02889]
* RPL21 (100338855): ribosomal protein L21 [K02889]
* SMIM2 (100340237): 60S ribosomal protein L21 [K02889]
* 100342077: 60S ribosomal protein L21-like [K02889]
* 100343039: 60S ribosomal protein L21 [K02889]
* 100350691: 60S ribosomal protein L21-like [K02889]
* 103351806: 60S ribosomal protein L21-like [K02889]
* 108175792: 60S ribosomal protein L21-like [K02889]
* 108175794: 60S ribosomal protein L21 [K02889]
* 108176516: 60S ribosomal protein L21-like [K02889]
* 108177438: 60S ribosomal protein L21-like [K02889]
* 108177447: 60S ribosomal protein L21-like [K02889]
* 108177621: 60S ribosomal protein L21-like [K02889]
* 108178019: 60S ribosomal protein L21 [K02889]
* 127487142: 60S ribosomal protein L21-like [K02889]
* 127489336: 60S ribosomal protein L21-like [K02889]
* 100338464: 60S ribosomal protein L22-like 1 [K02891]
* RPL22L1 (100354801): ribosomal protein L22 like 1 [K02891]
* RPL22 (100354980): ribosomal protein L22 [K02891]
* 100356896: 60S ribosomal protein L22-like 1 [K02891]
* RPL22 (127493504): 60S ribosomal protein L22 [K02891]
* 100338167: 60S ribosomal protein L23a-like [K02893]
* 100350855: 60S ribosomal protein L23a [K02893]
* 100352072: 60S ribosomal protein L23a-like [K02893]
* 100358852: 60S ribosomal protein L23a [K02893]
* RPL23A (100568446): ribosomal protein L23a [K02893]
* 103349503: 60S ribosomal protein L23a-like [K02893]
* 103349934: 60S ribosomal protein L23a-like [K02893]
* 103351536: 60S ribosomal protein L23a-like [K02893]
* 103351592: 60S ribosomal protein L23a-like [K02893]
* 108176499: 60S ribosomal protein L23a-like [K02893]
* 108176631: 60S ribosomal protein L23a-like [K02893]
* 108176709: 60S ribosomal protein L23a [K02893]
* 108176858: 60S ribosomal protein L23a-like [K02893]
* 108177184: 60S ribosomal protein L23a [K02893]
* 108177199: 60S ribosomal protein L23a-like [K02893]
* 108177287: 60S ribosomal protein L23a-like [K02893]
* 108177383: 60S ribosomal protein L23a-like [K02893]
* 108177431: 60S ribosomal protein L23a-like [K02893]
* 108177434: 60S ribosomal protein L23a-like [K02893]
* 108177483: 60S ribosomal protein L23a-like [K02893]
* 108177614: 60S ribosomal protein L23a-like [K02893]
* 108177719: 60S ribosomal protein L23a-like [K02893]
* 108177974: 60S ribosomal protein L23a [K02893]
* 108178295: 60S ribosomal protein L23a-like [K02893]
* 108178546: 60S ribosomal protein L23a-like [K02893]
* 108178712: 60S ribosomal protein L23a-like [K02893]
* 108178727: 60S ribosomal protein L23a-like [K02893]
* 108178931: 60S ribosomal protein L23a-like [K02893]
* 127482548: 60S ribosomal protein L23a [K02893]
* 127487292: 60S ribosomal protein L23a-like [K02893]
* 127487474: 60S ribosomal protein L23a-like [K02893]
* 127491185: 60S ribosomal protein L23a-like [K02893]
* 127491760: 60S ribosomal protein L23a-like [K02893]
* 127492435: 60S ribosomal protein L23a-like [K02893]
* 127493404: 60S ribosomal protein L23a-like [K02893]
* 127493569: 60S ribosomal protein L23a-like [K02893]
* RPL23 (100008824): ribosomal protein L23 [K02894]
* 100341783: 60S ribosomal protein L23 [K02894]
* 100351949: 60S ribosomal protein L23-like [K02894]
* RSL24D1 (100343236): ribosomal L24 domain containing 1 [K02896]
* 100345097: 60S ribosomal protein L24-like [K02896]
* 100346954: 60S ribosomal protein L24-like [K02896]
* RPL24 (100357247): ribosomal protein L24 [K02896]
* RPL26L1 (100341251): ribosomal protein L26 like 1 [K02898]
* RPL26 (100347930): ribosomal protein L26 [K02898]
* 100338677: 60S ribosomal protein L27a-like [K02900]
* RPL27A (100343536): ribosomal protein L27a [K02900]
* 100350771: 60S ribosomal protein L27a [K02900]
* 100344976: 60S ribosomal protein L27-like [K02901]
* 100347177: 60S ribosomal protein L27-like [K02901]
* 100348752: 60S ribosomal protein L27-like [K02901]
* RPL27 (100354467): ribosomal protein L27 [K02901]
* 100356974: 60S ribosomal protein L27 [K02901]
* 100357219: 60S ribosomal protein L28-like [K02903]
* 100358162: 60S ribosomal protein L28 [K02903]
* RPL28 (127482777): 60S ribosomal protein L28 [K02903]
* 127485819: 60S ribosomal protein L28 [K02903]
* 100344614: 60S ribosomal protein L29-like [K02905]
* RPL29 (100345588): ribosomal protein L29 [K02905]
* 100350215: 60S ribosomal protein L29-like [K02905]
* 100352663: 60S ribosomal protein L29-like [K02905]
* 100353270: 60S ribosomal protein L29-like [K02905]
* 103349053: 60S ribosomal protein L29-like [K02905]
* 103349457: 60S ribosomal protein L29 [K02905]
* RPL30 (100338973): ribosomal protein L30 [K02908]
* 100343129: 60S ribosomal protein L30-like [K02908]
* 100349548: 60S ribosomal protein L30-like [K02908]
* 127486514: 60S ribosomal protein L30-like [K02908]
* RPL31 (100340643): ribosomal protein L31 [K02910]
* 100343079: 60S ribosomal protein L31-like [K02910]
* 100343268: 60S ribosomal protein L31-like [K02910]
* 100354234: 60S ribosomal protein L31-like [K02910]
* 127490062: 60S ribosomal protein L31-like [K02910]
* 127491045: 60S ribosomal protein L31-like [K02910]
* RPL32 (100328901): ribosomal protein L32 [K02912]
* 100338504: 60S ribosomal protein L32-like [K02912]
* 100341720: 60S ribosomal protein L32-like [K02912]
* 100345217: 60S ribosomal protein L32 [K02912]
* 100346519: 60S ribosomal protein L32-like [K02912]
* 100346642: 60S ribosomal protein L32-like [K02912]
* 100347333: 60S ribosomal protein L32-like [K02912]
* 100347616: 60S ribosomal protein L32-like [K02912]
* 100348017: 60S ribosomal protein L32-like [K02912]
* 100351091: 60S ribosomal protein L32-like [K02912]
* 100352536: 60S ribosomal protein L32 [K02912]
* 100353583: 60S ribosomal protein L32 [K02912]
* 100353777: 60S ribosomal protein L32-like [K02912]
* 100355268: 60S ribosomal protein L32-like [K02912]
* 100355416: 60S ribosomal protein L32-like [K02912]
* 100358635: 60S ribosomal protein L32-like [K02912]
* 100359042: 60S ribosomal protein L32 [K02912]
* RPL32 (127482564): 60S ribosomal protein L32 [K02912]
* 127482841: 60S ribosomal protein L32-like [K02912]
* 127492358: 60S ribosomal protein L32 [K02912]
* RPL34 (100339329): ribosomal protein L34 [K02915]
* 100341723: 60S ribosomal protein L34-like [K02915]
* 100347165: 60S ribosomal protein L34-like [K02915]
* 100354714: 60S ribosomal protein L34 [K02915]
* 100356111: 60S ribosomal protein L34-like [K02915]
* 103350281: 60S ribosomal protein L34-like [K02915]
* 127489420: 60S ribosomal protein L34 [K02915]
* 100338996: 60S ribosomal protein L35a-like [K02917]
* 100341746: 60S ribosomal protein L35a-like [K02917]
* RPL35A (100343484): ribosomal protein L35a [K02917]
* 100349941: 60S ribosomal protein L35a-like [K02917]
* 100350681: 60S ribosomal protein L35a-like [K02917]
* 100350960: 60S ribosomal protein L35a-like [K02917]
* 100353295: 60S ribosomal protein L35a-like [K02917]
* 100355618: 60S ribosomal protein L35a-like [K02917]
* 127483280: 60S ribosomal protein L35a-like [K02917]
* 127489421: 60S ribosomal protein L35a-like [K02917]
